Glycolysis in Actinomyces gaoshouyii

Class: Carbohydrate degradation. Proteins placed by automatic annotation (unreviewed entries).

Sub-pathway: D-glyceraldehyde 3-phosphate and glycerone phosphate from D-glucose
Step 2 of 4: glucose-6-phosphate isomerase (EC 5.3.1.9). Genes: pgi (GCM10011612_11000, A0A8H9H8H4)
  alpha-D-glucose 6-phosphate = beta-D-fructose 6-phosphate [RHEA:11816]
Step 3 of 4: diphosphate--fructose-6-phosphate 1-phosphotransferase (EC 2.7.1.90). Genes: pfp (GCM10011612_10040, A0A8H9LIX4)
  beta-D-fructose 6-phosphate + diphosphate = beta-D-fructose 1,6-bisphosphate + phosphate + H(+) [RHEA:13613]
Step 3 of 4: 6-phosphofructokinase (EC 2.7.1.11). Genes: GCM10011612_13860 (A0A8H9HBL7)
  beta-D-fructose 6-phosphate + ATP = beta-D-fructose 1,6-bisphosphate + ADP + H(+) [RHEA:16109]
Step 4 of 4: fructose-bisphosphate aldolase (EC 4.1.2.13). Genes: fba (GCM10011612_04030, A0A8H9LE81)
  beta-D-fructose 1,6-bisphosphate = D-glyceraldehyde 3-phosphate + dihydroxyacetone phosphate [RHEA:14729]

Sub-pathway: D-glyceraldehyde 3-phosphate from glycerone phosphate
Step 1 of 1: triose-phosphate isomerase (EC 5.3.1.1). Genes: tpiA (GCM10011612_10910, A0A8H9H8Y1)
  D-glyceraldehyde 3-phosphate = dihydroxyacetone phosphate [RHEA:18585]

Sub-pathway: pyruvate from D-glyceraldehyde 3-phosphate
Step 2 of 5: phosphoglycerate kinase (EC 2.7.2.3). Genes: pgk (GCM10011612_10900, A0A8H9HCM3)
  (2R)-3-phosphoglycerate + ATP = (2R)-3-phospho-glyceroyl phosphate + ADP [RHEA:14801]
Step 3 of 5: phosphoglycerate mutase (2,3-diphosphoglycerate-dependent) (EC 5.4.2.11); phosphoglycerate mutase (2,3-diphosphoglycerate-independent) (EC 5.4.2.12). Genes: gpmA (GCM10011612_03490, A0A8H9HCG7)
  (2R)-2-phosphoglycerate = (2R)-3-phosphoglycerate [RHEA:15901]
Step 4 of 5: phosphopyruvate hydratase (EC 4.2.1.11). Genes: eno (GCM10011612_17610, A0A8H9HC93)
  (2R)-2-phosphoglycerate = phosphoenolpyruvate + H2O [RHEA:10164]
Step 5 of 5: pyruvate kinase (EC 2.7.1.40). Genes: GCM10011612_10620 (A0A8H9H8J4)
  pyruvate + ATP = phosphoenolpyruvate + ADP + H(+) [RHEA:18157]
